CRISPR-Cas system in Sulfuracidifex tepidarius IC-007

Genome GCF_008326385.1 (Crenarchaeota); 19 of 46 orthologous groups present.

- Cas3, CRISPR-Cas type I system-associated endonuclease/helicase Cas3 (COG1203): F1551_RS02285 (WP_149564676.1, 721 aa), F1551_RS10890 (WP_232516011.1, 551 aa)
- Csm5, CRISPR-Cas system type III CSM-effector complex subunit Csm5, RAMP superfamily Cas7 group (COG1332): F1551_RS10485 (WP_149564981.1, 334 aa)
- Csm3, CRISPR-Cas system type III CSM-effector complex subunit Csm3, RAMP superfamily Cas7 group (COG1337): F1551_RS01820 (WP_054846612.1, 281 aa), F1551_RS01830 (WP_149564627.1, 198 aa), F1551_RS01850 (WP_149564628.1, 259 aa), F1551_RS01855 (WP_149564629.1, 280 aa), F1551_RS01860 (WP_054846621.1, 216 aa), F1551_RS10480 (WP_149564980.1, 342 aa)
- Cas2, CRISPR/Cas system-associated endoribonuclease Cas2 (COG1343): F1551_RS01815 (WP_149564626.1, 92 aa), F1551_RS02275 (WP_149564674.1, 86 aa), F1551_RS10425 (WP_054846540.1, 94 aa)
- Cas10, CRISPR/Cas system-associated protein Cas10, large subunit of type III CRISPR-Cas systems, contains HD superfamily nuclease domain (COG1353): F1551_RS01840 (WP_149528266.1, 892 aa), F1551_RS10490 (WP_149564982.1, 844 aa)
- Cas4, CRISPR/Cas system-associated exonuclease Cas4, RecB family (COG1468): F1551_RS02250 (WP_054846923.1, 164 aa), F1551_RS09325 (WP_149564920.1, 222 aa), F1551_RS10430 (WP_149564972.1, 178 aa)
- Csx1, CRISPR/Cas system-associated protein Csx1, contains CARF domain (COG1517): F1551_RS03600 (WP_054846922.1, 480 aa), F1551_RS10500 (WP_149564984.1, 416 aa)
- Cas1, CRISPR-Cas system-associated integrase Cas1 (COG1518): F1551_RS02255 (WP_162302098.1, 316 aa), F1551_RS10420 (WP_306308653.1, 315 aa)
- Csm4, CRISPR-Cas system type III CSM-effector complex subunit Csm4, RAMP superfamily Cas5 group (COG1567): F1551_RS10460 (WP_149564976.1, 309 aa)
- Cas6, CRISPR/Cas system endoribonuclease Cas6, RAMP superfamily (COG1583): F1551_RS01530 (WP_054846333.1, 232 aa)
- Cas5, CRISPR/Cas system-associated protein Cas5, RAMP superfamily (COG1688): F1551_RS02270 (WP_149528297.1, 228 aa), F1551_RS10900 (WP_149528772.1, 274 aa)
- Cas7, CRISPR-Cas system type I effector complex subunit Cas7,  RAMP superfamily (COG1857): F1551_RS10905 (WP_149565019.1, 330 aa)
- Cas3, CRISPR/Cas system-associated endonuclease Cas3-HD (COG2254): F1551_RS10885 (WP_149565017.1, 210 aa)
- Cas7, CRISPR-Cas system type I effector complex subunit Cas7,  RAMP superfamily (COG3649): F1551_RS02265 (WP_149528296.1, 291 aa)
- Csm6, CRISPR-Cas system-associated protein Csm6, contains CARF domain (COG4006): F1551_RS10545 (WP_149564990.1, 330 aa)
- Cas4, CRISPR/Cas system-associated exonuclease Cas4, RecB family (COG4343): F1551_RS10450 (WP_149564974.1, 287 aa)
- Cas6a, CRISPR/Cas system endoribonuclease Cas6, RAMP superfamily (COG5551): F1551_RS01875 (WP_054846625.1, 243 aa), F1551_RS10505 (WP_149564985.1, 270 aa)
- Cas8b1, CRISPR-Cas system type I-B effector complex large subunit Cas8b1 (COG5938): F1551_RS02260 (WP_054846066.1, 592 aa)
- Csx10gr5, CRISPR-Cas system type II-D effector complex subunit Csx10, RAMP superfamily Cas5 group (COG5950): F1551_RS01825 (WP_149528264.1, 298 aa)
Not found in this genome: Cmr4 (COG1336), Cmr1 (COG1367), Csm2 (COG1421), Cmr6 (COG1604), Cmr3 (COG1769), Cmr5 (COG3337), Csa3 (COG3415), Cas9 (COG3513), Cas10d (COG5930), Cas12a (COG5931), Cas3f (COG5932), Cas5f (COG5933), Cas6e (COG5934), Cas6f (COG5935), Cas7f (COG5936), Cas8a4 (COG5937), Cas8b2 (COG5939), Cas8b3 (COG5940), Cas8c (COG5941), Cas8e (COG5942), Cas8f (COG5943), Cas8g1 (COG5944), Csb1gr7 (COG5945), Csb5gr5 (COG5946), Csc1gr5 (COG5947), Csc2gr7 (COG5948), Cse2gr11 (COG5949)
